Valine, leucine and isoleucine degradation in unclassified Fournierella (metagenomic species pangenome msp_1548)
Subsystem of Gut microbiome atlas model msp_1548, a genome-scale metabolic model of unclassified Fournierella (metagenomic species pangenome msp_1548). It holds 5 reactions.
The model file names no subsystems; reactions are grouped by the subsystem or pathway that their identifiers have in BiGG, VMH, KEGG or MetaCyc, so a group may be only a fragment of its pathway.

reaction | equation | compartment | EC | gene rule | PMID
rxn00806: L-Leucine:2-oxoglutarate aminotransferase | 2-Oxoglutarate + L-Leucine ⇌ L-Glutamate + 4MOP | cytosol | 2.6.1.42, 2.6.1.6, 2.6.1.67 | - | -
rxn00903: L-Valine:2-oxoglutarate aminotransferase | 2-Oxoglutarate + L-Valine ⇌ L-Glutamate + 3-Methyl-2-oxobutanoate | cytosol | 2.6.1.42, 2.6.1.6 | - | -
rxn01575: L-Isoleucine:2-oxoglutarate aminotransferase | 2-Oxoglutarate + L-Isoleucine ⇌ L-Glutamate + 3MOP | cytosol | 2.6.1.42 | - | -
rxn01355: Propanoyl-CoA:carbon-dioxide ligase (ADP-forming) | ATP + Propionyl-CoA + H2CO3 → ADP + Phosphate + H+ + D-methylmalonyl-CoA | cytosol | 6.4.1.3 | - | -
rxn02729: (S)-Methylmalonate semialdehyde:NAD+ oxidoreductase | H2O + NAD + 3-Oxo-2-methylpropanoate → NADH + 2 H+ + Methylmalonate | cytosol | 1.2.1.3 | - | -